L-isoleucine biosynthesis in Candidatus Korarchaeum cryptofilum OPF8

Class: Amino-acid biosynthesis. Proteins placed by automatic annotation (unreviewed entries).

Sub-pathway: L-isoleucine from 2-oxobutanoate
Step 1 of 4: acetolactate synthase (EC 2.2.1.6). Genes: Kcr_0641 (B1L4L5)
  2 pyruvate + H(+) = (2S)-2-acetolactate + CO2 [RHEA:25249]
Step 2 of 4: ketol-acid reductoisomerase (NADP(+)) (EC 1.1.1.86); ketol-acid reductoisomerase [NAD(P)(+)] (EC 1.1.1.383); ketol-acid reductoisomerase (NAD(+)) (EC 1.1.1.382). Genes: ilvC (Kcr_0639, B1L4L3)
  (2R)-2,3-dihydroxy-3-methylbutanoate + NADP(+) = (2S)-2-acetolactate + NADPH + H(+) [RHEA:22068]
  (2R,3R)-2,3-dihydroxy-3-methylpentanoate + NADP(+) = (S)-2-ethyl-2-hydroxy-3-oxobutanoate + NADPH + H(+) [RHEA:13493]
  (2R)-2,3-dihydroxy-3-methylbutanoate + NAD(+) = (2S)-2-acetolactate + NADH + H(+) [RHEA:30627]
Step 3 of 4: dihydroxy-acid dehydratase (EC 4.2.1.9). Genes: ilvD (Kcr_0911, B1L5C8)
  (2R)-2,3-dihydroxy-3-methylbutanoate = 3-methyl-2-oxobutanoate + H2O [RHEA:24809]
  (2R,3R)-2,3-dihydroxy-3-methylpentanoate = (S)-3-methyl-2-oxopentanoate + H2O [RHEA:27694]
